# Chromatin organisation > DNA methylation > RNA-directed DNA methylation (RdDM) pathway > non-canonical RdDM pathway

Organism: Carpinus fangiana
Source: MapMan bin assignment (PLAZA 5.0)

Chromatin organisation > DNA methylation > RNA-directed DNA methylation (RdDM) pathway > non-canonical RdDM pathway > protein factor (NERD) (2):
- Cfa006940
- Cfa010509

Chromatin organisation > DNA methylation > RNA-directed DNA methylation (RdDM) pathway > non-canonical RdDM pathway > siRNA-binding factor (AGO2) (2):
Cfa000905, Cfa000958

Identifier: 12.5.1.15
Parent bin: Chromatin organisation > DNA methylation > RNA-directed DNA methylation (RdDM) pathway
Child terms with annotated genes: Chromatin organisation > DNA methylation > RNA-directed DNA methylation (RdDM) pathway > non-canonical RdDM pathway > protein factor (NERD) (2); Chromatin organisation > DNA methylation > RNA-directed DNA methylation (RdDM) pathway > non-canonical RdDM pathway > siRNA-binding factor (AGO2) (2)
